5-phospho-alpha-D-ribose 1-diphosphate biosynthesis in Anopheles epiroticus

Class: Metabolic intermediate biosynthesis. Proteins placed by automatic annotation (unreviewed entries).

Sub-pathway: 5-phospho-alpha-D-ribose 1-diphosphate from D-ribose 5-phosphate (route I)
Step 1 of 1: ribose-phosphate diphosphokinase (EC 2.7.6.1). Genes: AEPI010086 (A0A182PT00)
  D-ribose 5-phosphate + ATP = 5-phospho-alpha-D-ribose 1-diphosphate + AMP + H(+) [RHEA:15609]
